Organism: Brassica oleracea
Source: PlantRegMap
Method: promoter motif matches that lie in conserved elements or pass the FunTFBS conservation filter

Targets with a functional binding site (FunTFBS) (31):
LOC106293052 LOC106294561 LOC106296570 LOC106301839 LOC106302219 LOC106303440 LOC106303503 LOC106304747 LOC106309598 LOC106311029 LOC106311360 LOC106314652 LOC106319573 LOC106320378 LOC106322753 LOC106326422 LOC106327243 LOC106327869 LOC106328800 LOC106331453 LOC106331686 LOC106333166 LOC106333363 LOC106334059 LOC106337272
LOC106337535 LOC106340023 LOC106342226 LOC106343938 LOC106344202 TRNAS-GGA

Targets with a motif in a conserved element (240):
LOC106292653, LOC106292731, LOC106292763, LOC106292944, LOC106293071, LOC106293097, LOC106293178, LOC106293248, LOC106293693, LOC106293736, LOC106293858, LOC106293949, LOC106295453, LOC106295754, LOC106295928, LOC106295957, LOC106296113, LOC106296415, LOC106296511, LOC106296599, LOC106296754, LOC106296849, LOC106297142, LOC106297278, LOC106297924,
LOC106298155, LOC106298224, LOC106298521, LOC106298798, LOC106299112, LOC106299858, LOC106300027, LOC106300453, LOC106300594, LOC106300696, LOC106300735, LOC106300932, LOC106300987, LOC106301478, LOC106301563, LOC106301720, LOC106301857, LOC106302098, LOC106302345, LOC106303233, LOC106303549, LOC106303628, LOC106304282, LOC106304314, LOC106304524,
LOC106304542, LOC106304915, LOC106304976, LOC106304989, LOC106305740, LOC106305973, LOC106305977, LOC106306047, LOC106306252, LOC106306304, LOC106306374, LOC106306504, LOC106306750, LOC106306999, LOC106307317, LOC106307333, LOC106307483, LOC106307653, LOC106307777, LOC106307804, LOC106308060, LOC106308101, LOC106308322, LOC106308615, LOC106308823,
LOC106308957, LOC106309248, LOC106309249, LOC106309845, LOC106310017, LOC106310229, LOC106310368, LOC106310586, LOC106310898, LOC106311481, LOC106311548, LOC106311832, LOC106311945, LOC106311948, LOC106312255, LOC106312258, LOC106312547, LOC106313139, LOC106313293, LOC106313308, LOC106313550, LOC106314522, LOC106315209, LOC106315307, LOC106315638,
LOC106315692, LOC106315730, LOC106315989, LOC106316093, LOC106316477, LOC106316725, LOC106316772, LOC106317778, LOC106317900, LOC106317923, LOC106317924, LOC106318298, LOC106318383, LOC106318528, LOC106318549, LOC106318573, LOC106318586, LOC106318686, LOC106318703, LOC106318748, LOC106318934, LOC106318987, LOC106319182, LOC106319205, LOC106319265,
LOC106320012, LOC106320077, LOC106320484, LOC106320617, LOC106320819, LOC106320914, LOC106321150, LOC106321165, LOC106321275, LOC106321328, LOC106321353, LOC106322462, LOC106322605, LOC106322928, LOC106323407, LOC106323456, LOC106323805, LOC106323875, LOC106324312, LOC106324588, LOC106324882, LOC106324917, LOC106325642, LOC106325692, LOC106325801,
LOC106325893, LOC106325961, LOC106326233, LOC106326329, LOC106326345, LOC106326842, LOC106326950, LOC106327065, LOC106327076, LOC106327261, LOC106327356, LOC106327491, LOC106327529, LOC106327801, LOC106328098, LOC106328166, LOC106328178, LOC106328179, LOC106328359, LOC106328745, LOC106329055, LOC106329177, LOC106329623, LOC106329677, LOC106329936,
LOC106329975, LOC106330290, LOC106330611, LOC106331326, LOC106331434, LOC106331545, LOC106331547, LOC106332031, LOC106332349, LOC106332700, LOC106332701, LOC106332719, LOC106332740, LOC106333189, LOC106333575, LOC106334366, LOC106334376, LOC106334381, LOC106334593, LOC106334769, LOC106335216, LOC106335298, LOC106335376, LOC106335386, LOC106335404,
LOC106335425, LOC106335645, LOC106335932, LOC106336172, LOC106336261, LOC106336469, LOC106336816, LOC106337030, LOC106337098, LOC106337300, LOC106337354, LOC106337737, LOC106338049, LOC106338813, LOC106339258, LOC106339305, LOC106339721, LOC106340166, LOC106340262, LOC106340650, LOC106341299, LOC106341539, LOC106341753, LOC106341924, LOC106342053,
LOC106342126, LOC106342959, LOC106343104, LOC106343331, LOC106343486, LOC106343557, LOC106343720, LOC106343934, LOC106344147, LOC106344829, LOC106345011, TRNAA-AGC, TRNAG-CCC, TRNAK-CUU, TRNAN-GUU

Regulon: LOC106336744 targets
Product: auxin response factor 3-like
